# Insect hormone biosynthesis - Amyelois transitella (navel orangeworm)
KEGG pathway atra00981
Organism: Amyelois transitella (navel orangeworm) (Eukaryotes > Animals > Insects > Lepidoptera)
The steps and any description are KEGG's general ones. This genome's genes are matched to them by orthology.
Only part of this genome's gene assignments is listed here.
Class: Metabolism > Metabolism of terpenoids and polyketides

Juvenile hormone biosynthesis, insects, farnesyl-PP => juvenile hormone III (module M01047, complete in this genome):
1. trans,trans-Farnesyl diphosphate => (2E,6E)-Farnesol. trans,trans-Farnesyl diphosphate + 2 H2O <=> (2E,6E)-Farnesol + 2 Orthophosphate (R08144, EC 3.1.3.-). Catalysed by farnesyl diphosphate phosphatase: 106137529.
2. (2E,6E)-Farnesol => 2-trans,6-trans-Farnesal. (2E,6E)-Farnesol + NADP+ <=> 2-trans,6-trans-Farnesal + NADPH + H+ (R03264, EC 1.1.1.216). Catalysed by NADP+-dependent farnesol dehydrogenase: 106137102.
3. 2-trans,6-trans-Farnesal => Farnesoic acid. Reaction R08146.
4. Farnesoic acid => Methyl farnesoate. Farnesoic acid + S-Adenosyl-L-methionine <=> Methyl farnesoate + S-Adenosyl-L-homocysteine (R08147, EC 2.1.1.325). Catalysed by juvenile hormone-III synthase: jhamt (106132343).
5. Methyl farnesoate => Juvenile hormone III. Methyl farnesoate + [Reduced NADPH---hemoprotein reductase] + Oxygen <=> Juvenile hormone III + [Oxidized NADPH---hemoprotein reductase] + H2O (R08148, EC 1.14.14.127). Catalysed by methyl farnesoate epoxidase / farnesoate epoxidase: P450 (106134953).
6. From the product of step 3: Farnesoic acid => Juvenile hormone III acid. Farnesoic acid + [Reduced NADPH---hemoprotein reductase] + Oxygen <=> Juvenile hormone III acid + [Oxidized NADPH---hemoprotein reductase] + H2O (R10925, EC 1.14.14.128). Catalysed by methyl farnesoate epoxidase / farnesoate epoxidase: P450.
7. Juvenile hormone III acid => Juvenile hormone III. Juvenile hormone III acid + S-Adenosyl-L-methionine <=> Juvenile hormone III + S-Adenosyl-L-homocysteine (R08151, EC 2.1.1.325). Catalysed by juvenile hormone-III synthase: jhamt.

Molting hormone biosynthesis, insects, 2,22,25-trideoxyecdysone => ecdysone => 20-hydroxyecdysone (module M01013, complete in this genome):
1. 2,22,25-Trideoxyecdysone <=> 2,22-Dideoxyecdysone (R08133, EC 1.14.-.-). Catalysed by ecdysteroid 25-hydroxylase: phtm (106131901).
2. 2,22-Dideoxyecdysone => 2-Deoxyecdysone. 2,22-Dideoxyecdysone + Oxygen + 2 Reduced adrenal ferredoxin + 2 H+ <=> 2-Deoxyecdysone + 2 Oxidized adrenal ferredoxin + H2O (R08134, EC 1.14.15.44). Catalysed by 3-dehydro-2,22-dideoxyecdysone 22-hydroxylase: dib (106131560).
3. 2-Deoxyecdysone <=> Ecdysone (R08135, EC 1.14.-.-). Catalysed by ecdysteroid 2-hydroxylase: sad (106140362).
4. Ecdysone => 20-Hydroxyecdysone. Ecdysone + Reduced acceptor + Oxygen <=> 20-Hydroxyecdysone + Acceptor + H2O (R02374, EC 1.14.99.22). Catalysed by ecdysone 20-monooxygenase: shd (106131561).

Further reactions:
* Juvenile hormone III acid => (10S)-Juvenile hormone III acid diol. Juvenile hormone III acid + H2O <=> (10S)-Juvenile hormone III acid diol (R08152). Catalysed by juvenile hormone epoxide hydrolase: Jheh-lp4 (106132024), 106136007, 106136010, 106139793.
* Juvenile hormone III => (10S)-Juvenile hormone III diol. Juvenile hormone III + H2O <=> (10S)-Juvenile hormone III diol (R08153). Catalysed by juvenile hormone epoxide hydrolase: Jheh-lp4, 106136007, 106136010, 106139793.
* Ecdysone => 3-Dehydroecdysone. Ecdysone + Oxygen <=> 3-Dehydroecdysone + Hydrogen peroxide (R02373, EC 1.1.3.16). Catalysed by ecdysone oxidase: 106133151.
* 20-Hydroxyecdysone <=> 20,26-Dihydroxyecdysone (R08143, EC 1.14.-.-). Catalysed by 26-hydroxylase: Cyp18a1 (106131795).
* Cholesterol => 7-Dehydrocholesterol. Cholesterol + Oxygen + NADH + H+ <=> 7-Dehydrocholesterol + NAD+ + 2 H2O (R11007, EC 1.14.19.21). Catalysed by cholesterol 7-desaturase: nvd (106139478).
* 7-Dehydrocholesterol <=> 14alpha-Hydroxy-5beta-cholest-7-ene-3,6-dione (R08132). Catalysed by cytochrome P450 family 307 subfamily A: Cyp307a1 (106139483).
* 14alpha-Hydroxy-5beta-cholest-7-ene-3,6-dione <=> 2,22-Dideoxy-3-dehydroecdysone (R08136, EC 1.14.-.-). Catalysed by ecdysteroid 25-hydroxylase: phtm.
* 2,22-Dideoxy-3-dehydroecdysone => 3-Dehydro-2-deoxyecdysone. 2,22-Dideoxy-3-dehydroecdysone + Oxygen + 2 Reduced adrenal ferredoxin + 2 H+ <=> 3-Dehydro-2-deoxyecdysone + 2 Oxidized adrenal ferredoxin + H2O (R08138, EC 1.14.15.44). Catalysed by 3-dehydro-2,22-dideoxyecdysone 22-hydroxylase: dib.
* 3-Dehydro-2-deoxyecdysone <=> 3-Dehydroecdysone (R08139, EC 1.14.-.-). Catalysed by ecdysteroid 2-hydroxylase: sad.
* Cholesterol => 7-Dehydrocholesterol. Cholesterol + Oxygen + NADPH + H+ <=> 7-Dehydrocholesterol + NADP+ + 2 H2O (R11008, EC 1.14.19.21). Catalysed by cholesterol 7-desaturase: nvd.

Modules complete in this genome:
* Molting hormone biosynthesis, insects, 2,22,25-trideoxyecdysone => ecdysone => 20-hydroxyecdysone (M01013)
* Juvenile hormone biosynthesis, insects, farnesyl-PP => juvenile hormone III (M01047)
